Organism: Petasospora fabianii. Proteins placed by automatic annotation (unreviewed entries).

Other members. Genes: BON22_0268 (A0A1V2LDJ7)

Pathway: IMP biosynthesis via salvage pathway (purine metabolism) in Petasospora fabianii.
